Carbohydrate-active enzymes of one genome, by CAZy family (locus or protein name [GenBank protein]).
Glycoside Hydrolases (GH) in 55 proteins; GlycosylTransferases (GT) in 35 proteins; Polysaccharide Lyases (PL) in 16 proteins; Carbohydrate Esterases (CE) in 6 proteins; Carbohydrate-Binding Modules (CBM) in 10 proteins

GH1 (11): GT391_03270 [QHG27149.1]; GT391_04300 (AscB) [QHG27333.1]; GT391_00165 [QHG26588.1]; GT391_20915 [QHG30342.1]; GT391_07340 [QHG27888.1]; GT391_18280 (AscB) [QHG29859.1]; GT391_00050 [QHG26565.1]; GT391_21060 [QHG30364.1]; GT391_11305 [QHG28600.1]; GT391_07465 [QHG27911.1]; GT391_19615 (AscB) [QHG30105.1]
GH2 (1): GT391_21535 [QHG30452.1]
GH3 (2): GT391_19875 (NagZ) [QHG30152.1]; GT391_15480 (BglX) [QHG29337.1]
GH4 (2): GT391_19740 [QHG30128.1]; GT391_13245 [QHG28939.1]
GH5+CBM3 (1): GT391_19075 [QHG30005.1]
GH8 (1): GT391_07660 (BcsZ) [QHG27946.1]
GH12 (1): GT391_15280 [QHG29298.1]
GH13 (2): GT391_14615 (TreC) [QHG30627.1]; GT391_19725 [QHG30125.1]
GH23 (4): GT391_10270 (SltY) [QHG28413.1]; GT391_02685 (MltC) [QHG27043.1]; GT391_13075 (MltF) [QHG28905.1]; GT391_15535 [QHG29347.1]
GH23+CBM50+CBM50 (1): GT391_12635 (MltD) [QHG28827.1]
GH24 (2): GT391_01845 [QHG26893.1]; GT391_04105 [QHG27297.1]
GH28 (4): GT391_14090 [QHG29086.1]; GT391_02175 [QHG26956.1]; GT391_01365 [QHG26802.1]; GT391_11780 [QHG28684.1]
GH31 (1): GT391_19130 [QHG30016.1]
GH32 (2): GT391_05210 [QHG27501.1]; GT391_11095 [QHG28560.1]
GH33 (1): GT391_10955 [QHG28536.1]
GH36 (1): GT391_03835 [QHG27249.1]
GH42 (1): GT391_13520 [QHG28985.1]
GH43 (1): GT391_10810 [QHG28514.1]
GH43+CBM91 (1): GT391_10540 [QHG28462.1]
GH53 (1): GT391_13525 [QHG28986.1]
GH53+CBM13 (1): GT391_03285 [QHG27151.1]
GH73 (1): GT391_20380 (FlgJ) [QHG30250.1]
GH77 (1): GT391_08945 (MalQ) [QHG28176.1]
GH102 (1): GT391_02530 (MltA) [QHG27019.1]
GH103 (1): GT391_02230 (MltB) [QHG26966.1]
GH105 (2): GT391_11045 [QHG28552.1]; GT391_11755 [QHG28680.1]
GH186 (1): GT391_20050 (MdoG) [QHG30680.1]
GHnc (4): GT391_20815 [QHG30324.1]; GT391_15130 [QHG29272.1]; GT391_20255 [QHG30225.1]; GT391_19930 (MltG) [QHG30163.1]
GT2 (10): GT391_00235 [QHG26602.1]; GT391_07670 (BcsA) [QHG27948.1]; GT391_06135 [QHG27674.1]; GT391_13915 (ArnC) [QHG30615.1]; GT391_06150 [QHG27677.1]; GT391_00250 [QHG26605.1]; GT391_00230 [QHG26601.1]; GT391_07085 [QHG27843.1]; GT391_20045 (MdoH) [QHG30186.1]; GT391_06165 [QHG27679.1]
GT4 (1): GT391_06115 [QHG27670.1]
GT5 (1): GT391_08910 (GlgA) [QHG28169.1]
GT8 (1): GT391_06120 (WaaO) [QHG27671.1]
GT9 (3): GT391_06110 (RfaQ) [QHG27669.1]; GT391_06100 (RfaC) [QHG27667.1]; GT391_06095 (RfaF) [QHG27666.1]
GT19 (1): GT391_02355 (LpxB) [QHG26986.1]
GT26 (1): GT391_08645 (RffM) [QHG28120.1]
GT28 (1): GT391_10700 (MurG) [QHG28493.1]
GT30 (1): GT391_06155 [QHG27678.1]
GT32 (1): GT391_00245 [QHG26604.1]
GT35 (2): GT391_08940 (MalP) [QHG28175.1]; GT391_08915 [QHG28170.1]
GT41 (1): GT391_20275 [QHG30229.1]
GT51 (4): GT391_09180 (MrcA) [QHG28222.1]; GT391_05425 (MtgA) [QHG27541.1]; GT391_17930 [QHG29797.1]; GT391_12785 (MrcB) [QHG28855.1]
GT56 (1): GT391_08635 [QHG28118.1]
GT81 (1): GT391_17860 [QHG29783.1]
GT83 (1): GT391_13930 (ArnT) [QHG29061.1]
GT119 (2): GT391_00925 (MrdB) [QHG26725.1]; GT391_10695 (FtsW) [QHG28492.1]
GT120 (1): GT391_08640 (WzyE) [QHG28119.1]
GT121 (1): GT391_06105 [QHG27668.1]
PL1 (6): GT391_09330 [QHG28248.1]; GT391_14085 [QHG29085.1]; GT391_21490 [QHG30444.1]; GT391_09325 [QHG28247.1]; GT391_09335 [QHG28249.1]; GT391_09320 [QHG28246.1]
PL2 (2): GT391_18425 [QHG29885.1]; GT391_17140 [QHG29644.1]
PL3 (2): GT391_18510 [QHG29895.1]; GT391_02180 [QHG26957.1]
PL4 (1): GT391_03585 [QHG30501.1]
PL9 (2): GT391_07025 [QHG27832.1]; GT391_16490 [QHG29521.1]
PL22 (1): GT391_17015 [QHG29621.1]
PL26 (1): GT391_08020 [QHG28011.1]
PL38 (1): GT391_05420 [QHG27540.1]
CE4 (1): GT391_03705 (PuuE) [QHG27225.1]
CE8 (2): GT391_06395 [QHG27720.1]; GT391_13105 [QHG28911.1]
CE9 (1): GT391_00760 (NagA) [QHG30457.1]
CE11 (1): GT391_10730 (LpxC) [QHG30574.1]
CE12 (1): GT391_13110 [QHG28912.1]
CBM32 (1): GT391_03960 [QHG27270.1]
CBM48+GH13 (2): GT391_08900 (GlgX) [QHG28167.1]; GT391_08895 (GlgB) [QHG28166.1]
CBM50 (1): GT391_11905 (NlpD) [QHG28707.1]
CBM50+CBM50 (1): GT391_10095 (AmiB) [QHG28381.1]
CBM63 (1): GT391_18025 [QHG29811.1]

This is Pectobacterium brasiliense 1692.